MapMan bin: Protein homeostasis > autophagy > nucleation complexes > regulatory kinase component VPS15
Species: Phyllostachys edulis
Database: MapMan bin assignment (PLAZA 5.0)
Identifier: 19.3.2.4
Parent bin: Protein homeostasis > autophagy > nucleation complexes

Genes assigned to this bin (3):
- PH02Gene18334
- PH02Gene21203
- PH02Gene30404
